Organism: Fragaria vesca
Source: PlantRegMap
Method: promoter scan with the factor's binding motif, no further support

Genes with the motif in their promoter (323):
gene00186-v1.0-hybrid, gene00238-v1.0-hybrid, gene00263-v1.0-hybrid, gene00269-v1.0-hybrid, gene00460-v1.0-hybrid, gene00486-v1.0-hybrid, gene00723-v1.0-hybrid, gene01089-v1.0-hybrid, gene01090-v1.0-hybrid, gene01126-v1.0-hybrid, gene01192-v1.0-hybrid, gene01195-v1.0-hybrid, gene01217-v1.0-hybrid, gene01224-v1.0-hybrid, gene01231-v1.0-hybrid, gene01279-v1.0-hybrid, gene01280-v1.0-hybrid, gene01363-v1.0-hybrid, gene01368-v1.0-hybrid, gene01605-v1.0-hybrid, gene01683-v1.0-hybrid, gene01724-v1.0-hybrid, gene01735-v1.0-hybrid, gene01795-v1.0-hybrid, gene01811-v1.0-hybrid,
gene02008-v1.0-hybrid, gene02009-v1.0-hybrid, gene02149-v1.0-hybrid, gene02169-v1.0-hybrid, gene02480-v1.0-hybrid, gene02573-v1.0-hybrid, gene02631-v1.0-hybrid, gene02664-v1.0-hybrid, gene02712-v1.0-hybrid, gene03056-v1.0-hybrid, gene03230-v1.0-hybrid, gene03236-v1.0-hybrid, gene03237-v1.0-hybrid, gene03468-v1.0-hybrid, gene03582-v1.0-hybrid, gene03901-v1.0-hybrid, gene04199-v1.0-hybrid, gene04390-v1.0-hybrid, gene04542-v1.0-hybrid, gene04862-v1.0-hybrid, gene04973-v1.0-hybrid, gene05059-v1.0-hybrid, gene05093-v1.0-hybrid, gene05224-v1.0-hybrid, gene05424-v1.0-hybrid,
gene05450-v1.0-hybrid, gene05576-v1.0-hybrid, gene05577-v1.0-hybrid, gene05654-v1.0-hybrid, gene05757-v1.0-hybrid, gene05759-v1.0-hybrid, gene05931-v1.0-hybrid, gene06323-v1.0-hybrid, gene06341-v1.0-hybrid, gene06346-v1.0-hybrid, gene06347-v1.0-hybrid, gene06393-v1.0-hybrid, gene06400-v1.0-hybrid, gene06531-v1.0-hybrid, gene06565-v1.0-hybrid, gene06614-v1.0-hybrid, gene06650-v1.0-hybrid, gene06705-v1.0-hybrid, gene06739-v1.0-hybrid, gene06871-v1.0-hybrid, gene07031-v1.0-hybrid, gene07435-v1.0-hybrid, gene07597-v1.0-hybrid, gene07622-v1.0-hybrid, gene07740-v1.0-hybrid,
gene07783-v1.0-hybrid, gene07867-v1.0-hybrid, gene07976-v1.0-hybrid, gene07977-v1.0-hybrid, gene08073-v1.0-hybrid, gene08241-v1.0-hybrid, gene08363-v1.0-hybrid, gene08366-v1.0-hybrid, gene08641-v1.0-hybrid, gene08664-v1.0-hybrid, gene08666-v1.0-hybrid, gene08731-v1.0-hybrid, gene08776-v1.0-hybrid, gene08798-v1.0-hybrid, gene08815-v1.0-hybrid, gene08994-v1.0-hybrid, gene09113-v1.0-hybrid, gene09148-v1.0-hybrid, gene09418-v1.0-hybrid, gene09657-v1.0-hybrid, gene10065-v1.0-hybrid, gene10098-v1.0-hybrid, gene10118-v1.0-hybrid, gene10119-v1.0-hybrid, gene10180-v1.0-hybrid,
gene10184-v1.0-hybrid, gene10238-v1.0-hybrid, gene10317-v1.0-hybrid, gene10384-v1.0-hybrid, gene10395-v1.0-hybrid, gene10398-v1.0-hybrid, gene10399-v1.0-hybrid, gene10491-v1.0-hybrid, gene10730-v1.0-hybrid, gene10748-v1.0-hybrid, gene10785-v1.0-hybrid, gene10946-v1.0-hybrid, gene10963-v1.0-hybrid, gene11184-v1.0-hybrid, gene11264-v1.0-hybrid, gene11351-v1.0-hybrid, gene11434-v1.0-hybrid, gene11652-v1.0-hybrid, gene11707-v1.0-hybrid, gene11708-v1.0-hybrid, gene11734-v1.0-hybrid, gene12096-v1.0-hybrid, gene12320-v1.0-hybrid, gene12350-v1.0-hybrid, gene12356-v1.0-hybrid,
gene12666-v1.0-hybrid, gene13199-v1.0-hybrid, gene13245-v1.0-hybrid, gene13279-v1.0-hybrid, gene13283-v1.0-hybrid, gene13467-v1.0-hybrid, gene13508-v1.0-hybrid, gene13552-v1.0-hybrid, gene13592-v1.0-hybrid, gene13854-v1.0-hybrid, gene14067-v1.0-hybrid, gene14186-v1.0-hybrid, gene14187-v1.0-hybrid, gene14189-v1.0-hybrid, gene14239-v1.0-hybrid, gene14240-v1.0-hybrid, gene14442-v1.0-hybrid, gene14451-v1.0-hybrid, gene14537-v1.0-hybrid, gene14738-v1.0-hybrid, gene14950-v1.0-hybrid, gene14976-v1.0-hybrid, gene15045-v1.0-hybrid, gene15124-v1.0-hybrid, gene15162-v1.0-hybrid,
gene15377-v1.0-hybrid, gene15480-v1.0-hybrid, gene15592-v1.0-hybrid, gene15698-v1.0-hybrid, gene15798-v1.0-hybrid, gene15803-v1.0-hybrid, gene15817-v1.0-hybrid, gene15887-v1.0-hybrid, gene16025-v1.0-hybrid, gene16087-v1.0-hybrid, gene16254-v1.0-hybrid, gene16316-v1.0-hybrid, gene16409-v1.0-hybrid, gene16571-v1.0-hybrid, gene16748-v1.0-hybrid, gene16877-v1.0-hybrid, gene17054-v1.0-hybrid, gene17098-v1.0-hybrid, gene17216-v1.0-hybrid, gene17233-v1.0-hybrid, gene17271-v1.0-hybrid, gene17343-v1.0-hybrid, gene17376-v1.0-hybrid, gene17510-v1.0-hybrid, gene17523-v1.0-hybrid,
gene17539-v1.0-hybrid, gene17549-v1.0-hybrid, gene17587-v1.0-hybrid, gene17603-v1.0-hybrid, gene17691-v1.0-hybrid, gene17759-v1.0-hybrid, gene17760-v1.0-hybrid, gene17872-v1.0-hybrid, gene17897-v1.0-hybrid, gene17905-v1.0-hybrid, gene17944-v1.0-hybrid, gene17978-v1.0-hybrid, gene18035-v1.0-hybrid, gene18036-v1.0-hybrid, gene18221-v1.0-hybrid, gene18258-v1.0-hybrid, gene18464-v1.0-hybrid, gene18536-v1.0-hybrid, gene18552-v1.0-hybrid, gene18590-v1.0-hybrid, gene18685-v1.0-hybrid, gene18915-v1.0-hybrid, gene18927-v1.0-hybrid, gene18942-v1.0-hybrid, gene19371-v1.0-hybrid,
gene19693-v1.0-hybrid, gene19695-v1.0-hybrid, gene20129-v1.0-hybrid, gene20336-v1.0-hybrid, gene20386-v1.0-hybrid, gene20539-v1.0-hybrid, gene20546-v1.0-hybrid, gene20579-v1.0-hybrid, gene20586-v1.0-hybrid, gene20646-v1.0-hybrid, gene20738-v1.0-hybrid, gene20744-v1.0-hybrid, gene20842-v1.0-hybrid, gene20852-v1.0-hybrid, gene20853-v1.0-hybrid, gene21042-v1.0-hybrid, gene21054-v1.0-hybrid, gene21225-v1.0-hybrid, gene21251-v1.0-hybrid, gene21409-v1.0-hybrid, gene21422-v1.0-hybrid, gene21423-v1.0-hybrid, gene21447-v1.0-hybrid, gene21540-v1.0-hybrid, gene21913-v1.0-hybrid,
gene21917-v1.0-hybrid, gene22040-v1.0-hybrid, gene22102-v1.0-hybrid, gene22186-v1.0-hybrid, gene22311-v1.0-hybrid, gene22388-v1.0-hybrid, gene22401-v1.0-hybrid, gene22502-v1.0-hybrid, gene22673-v1.0-hybrid, gene22735-v1.0-hybrid, gene22941-v1.0-hybrid, gene23225-v1.0-hybrid, gene23480-v1.0-hybrid, gene23590-v1.0-hybrid, gene23688-v1.0-hybrid, gene23690-v1.0-hybrid, gene23743-v1.0-hybrid, gene23775-v1.0-hybrid, gene23815-v1.0-hybrid, gene24149-v1.0-hybrid, gene24611-v1.0-hybrid, gene24633-v1.0-hybrid, gene24663-v1.0-hybrid, gene24711-v1.0-hybrid, gene24865-v1.0-hybrid,
gene24867-v1.0-hybrid, gene25064-v1.0-hybrid, gene25132-v1.0-hybrid, gene25311-v1.0-hybrid, gene25400-v1.0-hybrid, gene25424-v1.0-hybrid, gene25588-v1.0-hybrid, gene25613-v1.0-hybrid, gene25698-v1.0-hybrid, gene25744-v1.0-hybrid, gene25774-v1.0-hybrid, gene25833-v1.0-hybrid, gene25845-v1.0-hybrid, gene25890-v1.0-hybrid, gene25912-v1.0-hybrid, gene25993-v1.0-hybrid, gene25994-v1.0-hybrid, gene26449-v1.0-hybrid, gene26487-v1.0-hybrid, gene26592-v1.0-hybrid, gene26866-v1.0-hybrid, gene27007-v1.0-hybrid, gene27140-v1.0-hybrid, gene27242-v1.0-hybrid, gene27290-v1.0-hybrid,
gene27301-v1.0-hybrid, gene27518-v1.0-hybrid, gene27519-v1.0-hybrid, gene27702-v1.0-hybrid, gene27763-v1.0-hybrid, gene27843-v1.0-hybrid, gene27864-v1.0-hybrid, gene27957-v1.0-hybrid, gene28036-v1.0-hybrid, gene28269-v1.0-hybrid, gene28946-v1.0-hybrid, gene28981-v1.0-hybrid, gene29135-v1.0-hybrid, gene29157-v1.0-hybrid, gene29192-v1.0-hybrid, gene29193-v1.0-hybrid, gene29208-v1.0-hybrid, gene29474-v1.0-hybrid, gene29500-v1.0-hybrid, gene29501-v1.0-hybrid, gene29758-v1.0-hybrid, gene30357-v1.0-hybrid, gene30400-v1.0-hybrid, gene30426-v1.0-hybrid, gene30475-v1.0-hybrid,
gene30549-v1.0-hybrid, gene30678-v1.0-hybrid, gene31217-v1.0-hybrid, gene31333-v1.0-hybrid, gene31404-v1.0-hybrid, gene31500-v1.0-hybrid, gene32131-v1.0-hybrid, gene32267-v1.0-hybrid, gene32542-v1.0-hybrid, gene32679-v1.0-hybrid, gene33926-v1.0-hybrid, gene33941-v1.0-hybrid, gene34041-v1.0-hybrid, gene34082-v1.0-hybrid, gene34202-v1.0-hybrid, gene34214-v1.0-hybrid, gene34436-v1.0-hybrid, gene34501-v1.0-hybrid, gene34555-v1.0-hybrid, gene34635-v1.0-hybrid, gene34774-v1.0-hybrid, gene34864-v1.0-hybrid, gene35012-v1.0-hybrid

Regulon: gene21073-v1.0-hybrid targets
